RNA biosynthesis > RNA polymerase II-dependent transcription > transcription initiation > TFIIe basal transcription factor heterodimer > subunit alpha
Punica granatum, MapMan bin assignment (PLAZA 5.0)

Identifier: 15.3.3.3.1
Parent bin: RNA biosynthesis > RNA polymerase II-dependent transcription > transcription initiation > TFIIe basal transcription factor heterodimer

Genes assigned to this bin (1):
- PGR083G2637
